Organism: Tarenaya hassleriana
Source: MapMan bin assignment (PLAZA 5.0)

Genes assigned to this bin (3):
- THA.LOC104811560
- THA.LOC104805958
- THA.LOC104824000

MapMan bin: External stimuli response > temperature > cold response > ICE-CBF cold acclimation transcriptional cascade > transcription factor (ICE1/2)
Identifier: 26.4.3.4.1
Parent bin: External stimuli response > temperature > cold response > ICE-CBF cold acclimation transcriptional cascade
